A KEGG organism pathway
Organism: Pseudomonas aeruginosa SCV20265 (Prokaryotes > Bacteria > other Gammaproteobacteria > Pseudomonas)
The steps and any description are KEGG's general ones. This genome's genes are matched to them by orthology.

## Reaction sequence 1
1) Phosphoenolpyruvate + D-Erythrose 4-phosphate => 2-Dehydro-3-deoxy-D-arabino-heptonate 7-phosphate. Phosphoenolpyruvate + D-Erythrose 4-phosphate + H2O <=> 2-Dehydro-3-deoxy-D-arabino-heptonate 7-phosphate + Orthophosphate (R01826, EC 2.5.1.54). Catalysed by 3-deoxy-7-phosphoheptulonate synthase: SCV20265_0749, SCV20265_2161, SCV20265_2264, SCV20265_3494, SCV20265_3660.
2) 2-Dehydro-3-deoxy-D-arabino-heptonate 7-phosphate => 3-Dehydroquinate. 2-Dehydro-3-deoxy-D-arabino-heptonate 7-phosphate <=> 3-Dehydroquinate + Orthophosphate (R03083, EC 4.2.3.4). Catalysed by 3-dehydroquinate synthase: SCV20265_5710.
3) 3-Dehydroquinate <=> 3-Dehydroshikimate. 3-Dehydroquinate <=> 3-Dehydroshikimate + H2O (R03084, EC 4.2.1.10). Catalysed by 3-dehydroquinate dehydratase II: SCV20265_0249, SCV20265_5505.
4) 3-Dehydroshikimate <=> Shikimate. Shikimate + NADP+ <=> 3-Dehydroshikimate + NADPH + H+ (R02413, EC 1.1.1.25). Catalysed by shikimate dehydrogenase: SCV20265_0024.
5) Shikimate => Shikimate 3-phosphate. ATP + Shikimate <=> ADP + Shikimate 3-phosphate (R02412, EC 2.7.1.71). Catalysed by shikimate kinase: SCV20265_5711.
6) Shikimate 3-phosphate <=> 5-O-(1-Carboxyvinyl)-3-phosphoshikimate. Phosphoenolpyruvate + Shikimate 3-phosphate <=> Orthophosphate + 5-O-(1-Carboxyvinyl)-3-phosphoshikimate (R03460, EC 2.5.1.19). Catalysed by cyclohexadieny/prephenate dehydrogenase / 3-phosphoshikimate 1-carboxyvinyltransferase: SCV20265_1896.
7) 5-O-(1-Carboxyvinyl)-3-phosphoshikimate => Chorismate. 5-O-(1-Carboxyvinyl)-3-phosphoshikimate <=> Chorismate + Orthophosphate (R01714, EC 4.2.3.5). Catalysed by chorismate synthase: SCV20265_3730.

## Reaction sequence 2
1) Chorismate => Anthranilate. Chorismate + Ammonia <=> Anthranilate + Pyruvate + H2O (R00985, EC 4.1.3.27). Catalysed by anthranilate synthase component I: SCV20265_0640, SCV20265_4441; anthranilate synthase component II: SCV20265_0661, SCV20265_4440. Alternatively: Chorismate + L-Glutamine <=> Anthranilate + Pyruvate + L-Glutamate (R00986, EC 4.1.3.27). Catalysed by anthranilate synthase component I: SCV20265_0640, SCV20265_4441; anthranilate synthase component II: SCV20265_0661, SCV20265_4440.
2) Anthranilate <=> N-(5-Phospho-D-ribosyl)anthranilate. N-(5-Phospho-D-ribosyl)anthranilate + Diphosphate <=> Anthranilate + 5-Phospho-alpha-D-ribose 1-diphosphate (R01073, EC 2.4.2.18). Catalysed by anthranilate phosphoribosyltransferase: SCV20265_0662.
3) N-(5-Phospho-D-ribosyl)anthranilate <=> 1-(2-Carboxyphenylamino)-1-deoxy-D-ribulose 5-phosphate (R03509, EC 5.3.1.24). Catalysed by phosphoribosylanthranilate isomerase: SCV20265_1935.
4) 1-(2-Carboxyphenylamino)-1-deoxy-D-ribulose 5-phosphate <=> Indoleglycerol phosphate. 1-(2-Carboxyphenylamino)-1-deoxy-D-ribulose 5-phosphate <=> Indoleglycerol phosphate + CO2 + H2O (R03508, EC 4.1.1.48). Catalysed by indole-3-glycerol phosphate synthase: SCV20265_0663.
5) Indoleglycerol phosphate <=> L-Tryptophan. L-Serine + Indoleglycerol phosphate <=> L-Tryptophan + D-Glyceraldehyde 3-phosphate + H2O (R02722, EC 4.2.1.20). Catalysed by tryptophan synthase alpha chain: SCV20265_0035; tryptophan synthase beta chain: SCV20265_0036.

## Reaction sequence 3
1) Chorismate <=> Prephenate (R01715, EC 5.4.99.5). Catalysed by chorismate mutase: SCV20265_5903; chorismate mutase / prephenate dehydratase: SCV20265_1894.
2) Prephenate => Phenylpyruvate. Prephenate <=> Phenylpyruvate + H2O + CO2 (R01373, EC 4.2.1.51, 4.2.1.91). Catalysed by cyclohexadienyl dehydratase: SCV20265_1567; chorismate mutase / prephenate dehydratase: SCV20265_1894.
3) Phenylpyruvate <=> L-Phenylalanine. L-Phenylalanine + 2-Oxoglutarate <=> Phenylpyruvate + L-Glutamate (R00694, EC 2.6.1.1, 2.6.1.57, 2.6.1.9). Catalysed by aspartate aminotransferase: SCV20265_4655; histidinol-phosphate aminotransferase: SCV20265_1895, SCV20265_2776, SCV20265_5073; aromatic-amino-acid transaminase: SCV20265_1909.

## Reaction sequence 4
1) Chorismate <=> Prephenate. Reaction R01715 (SCV20265_5903, SCV20265_1894), as in step 1 of reaction sequence 3.
2) Prephenate => L-Arogenate. Oxaloacetate + L-Arogenate <=> L-Aspartate + Prephenate (R01731, EC 2.6.1.57). Catalysed by aromatic-amino-acid transaminase: SCV20265_1909.
3) L-Arogenate => L-Tyrosine. L-Arogenate + NAD+ <=> L-Tyrosine + CO2 + NADH + H+ (R00732, EC 1.3.1.43). Catalysed by cyclohexadieny/prephenate dehydrogenase / 3-phosphoshikimate 1-carboxyvinyltransferase: SCV20265_1896.

## Reaction sequence 5
1) Chorismate <=> Prephenate. Reaction R01715 (SCV20265_5903, SCV20265_1894), as in step 1 of reaction sequence 3.
2) Prephenate <=> 3-(4-Hydroxyphenyl)pyruvate. Prephenate + NAD+ <=> 3-(4-Hydroxyphenyl)pyruvate + CO2 + NADH + H+ (R01728, EC 1.3.1.12). Catalysed by cyclohexadieny/prephenate dehydrogenase / 3-phosphoshikimate 1-carboxyvinyltransferase: SCV20265_1896.
3) 3-(4-Hydroxyphenyl)pyruvate <=> L-Tyrosine. L-Tyrosine + 2-Oxoglutarate <=> 3-(4-Hydroxyphenyl)pyruvate + L-Glutamate (R00734, EC 2.6.1.1, 2.6.1.57, 2.6.1.9). Catalysed by aspartate aminotransferase: SCV20265_4655; histidinol-phosphate aminotransferase: SCV20265_1895, SCV20265_2776, SCV20265_5073; aromatic-amino-acid transaminase: SCV20265_1909.

## Further reactions
  L-Arogenate => L-Phenylalanine. L-Arogenate <=> L-Phenylalanine + H2O + CO2 (R00691, EC 4.2.1.51, 4.2.1.91). Catalysed by cyclohexadienyl dehydratase: SCV20265_1567; chorismate mutase / prephenate dehydratase: SCV20265_1894.
  3-Dehydroshikimate => 3,4-Dihydroxybenzoate. 3-Dehydroshikimate <=> 3,4-Dihydroxybenzoate + H2O (R01627, EC 4.2.1.118). Catalysed by 3-dehydroshikimate dehydratase: SCV20265_0246.
  Shikimate <=> 3-Dehydroshikimate. Shikimate + NAD+ <=> 3-Dehydroshikimate + NADH + H+ (R06847, EC 1.1.1.24). Catalysed by quinate/shikimate dehydrogenase (NAD+): SCV20265_0248.
  Indoleglycerol phosphate <=> Indole. Indoleglycerol phosphate <=> Indole + D-Glyceraldehyde 3-phosphate (R02340, EC 4.2.1.20). Catalysed by tryptophan synthase alpha chain: SCV20265_0035; tryptophan synthase beta chain: SCV20265_0036.
  Indole => L-Tryptophan. L-Serine + Indole <=> L-Tryptophan + H2O (R00674, EC 4.2.1.20). Catalysed by tryptophan synthase alpha chain: SCV20265_0035; tryptophan synthase beta chain: SCV20265_0036.
  L-Phenylalanine => L-Tyrosine. Tetrahydrobiopterin + L-Phenylalanine + Oxygen <=> Dihydrobiopterin + L-Tyrosine + H2O (R01795, EC 1.14.16.1). Catalysed by phenylalanine-4-hydroxylase: SCV20265_4653.
  Quinate <=> 3-Dehydroquinate. Quinate + NAD+ <=> 3-Dehydroquinate + NADH + H+ (R01872, EC 1.1.1.24). Catalysed by quinate/shikimate dehydrogenase (NAD+): SCV20265_0248.

Name of this pathway: Phenylalanine, tyrosine and tryptophan biosynthesis - Pseudomonas aeruginosa SCV20265
KEGG pathway paes00400
Class: Metabolism > Amino acid metabolism

## Modules complete in this genome
  Shikimate pathway, phosphoenolpyruvate + erythrose-4P => chorismate (M00022)
  Tryptophan biosynthesis, chorismate => tryptophan (M00023)
  Phenylalanine biosynthesis, chorismate => phenylpyruvate => phenylalanine (M00024)
  Tyrosine biosynthesis, chorismate => arogenate => tyrosine (M00040)
